MapMan bin: Chromatin organisation > DNA methylation > RNA-independent DNA methylation > regulatory cofactor (ORTH/VIM)
Species: Beta vulgaris subsp. vulgaris
Database: MapMan bin assignment (MapMan store resource 534)
Identifier: 12.5.2.3
Parent bin: Chromatin organisation > DNA methylation > RNA-independent DNA methylation

Genes assigned to this bin (1):
- bv_006020_syfo
